Histidine biosynthesis in Fuerstiella marisgermanici NH11

Genome GCF_001983935.1 (Planctomycetota); 9 of 11 orthologous groups present.

- PrsA, Phosphoribosylpyrophosphate synthetase (COG0462; EC 2.7.6.1): Fuma_RS21805 (WP_077025984.1, 315 aa), Fuma_RS27405 (WP_083732647.1, 339 aa)
- HisG, ATP phosphoribosyltransferase (COG0040; EC 2.4.2.17): Fuma_RS09880 (WP_077023992.1, 292 aa)
- HisI1, Phosphoribosyl-AMP cyclohydrolase (COG0139; EC 3.5.4.19): Fuma_RS09875 (WP_077028204.1, 129 aa)
- HisA, Phosphoribosylformimino-5-aminoimidazole carboxamide ribonucleotide (ProFAR) isomerase (COG0106; EC 5.3.1.16): Fuma_RS01485 (WP_077022569.1, 246 aa)
- HisF, Imidazole glycerol-phosphate, synthase subunit (COG0107; EC 4.3.2.10): Fuma_RS24150 (WP_077026381.1, 255 aa)
- HisH, Imidazole glycerol-phosphate synthase, glutamine amidotransferase subunit (COG0118; EC 4.3.2.10): Fuma_RS01490 (WP_077022570.1, 204 aa)
- HisB2, Imidazole glycerol-phosphate dehydratase (COG0131; EC 4.2.1.19): Fuma_RS17820 (WP_077028385.1, 197 aa)
- HIS2, Histidinol phosphatase, PHP family (COG1387; EC 3.1.3.15): Fuma_RS20415 (WP_077025746.1, 570 aa)
- HisD, Histidinol dehydrogenase (COG0141; EC 1.1.1.23): Fuma_RS02165 (WP_077022683.1, 461 aa)
Not found in this genome: HisI2 (COG0140), HisB1/GmhB (COG0241)
